Organism: Triticum turgidum
Source: MapMan bin assignment (PLAZA 5.0)

Beta-1,3-galactosidase (5):
TRITD1Av1G022440, TRITD1Bv1G026210, TRITD3Av1G194450, TRITD3Bv1G176910, TRITD4Av1G016410

MapMan bin: Cell wall organisation > hemicellulose > arabinogalactan > modification
Identifier: 21.2.5.2
Parent bin: Cell wall organisation > hemicellulose > arabinogalactan
Child terms with annotated genes: Cell wall organisation > hemicellulose > arabinogalactan > modification > beta-1,3-galactosidase (GH43) (5)
